Protein neddylation in Lachancea thermotolerans CBS 6340

Class: Protein modification. Proteins placed by automatic annotation (unreviewed entries).

Other members. Genes: KLTH0F10714g (C5DL79)
